# Methane metabolism - Odoribacter splanchnicus
KEGG pathway osp00680
Organism: Odoribacter splanchnicus (Prokaryotes > Bacteria > Bacteroidota > Odoribacter)
Projected from a reference pathway through KEGG orthologs, so not all of it need apply to this organism.
Class: Metabolism > Energy metabolism

Methane is metabolized principally by methanotrophs and methanogens in the global carbon cycle. Methanotrophs consume methane as the only source of carbon, while methanogens produce methane as a metabolic byproduct. Methylotrophs, which are microorganisms that can obtain energy for growth by oxidizing one-carbon compounds, such as methanol and methane, are situated between methanotrophs and methanogens. Methanogens can obtain energy for growth by converting a limited number of substrates to methane under anaerobic conditions. Three types of methanogenic pathways are known: CO2 to methane, methanol to methane, and acetate to methane. Methanogens use 2-mercaptoethanesulfonate (CoM; coenzyme M) as the terminal methyl carrier in methanogenesis and have four enzymes for CoM biosynthesis. Coenzyme B-Coenzyme M heterodisulfide reductase (Hdr), requiring for the final reaction steps of methanogenic pathway, is divided into two types: cytoplasmic HdrABC in most methanogens and membrane-bound HdrED in Methanosarcina species. In methanotrophs and methyltrophs methane is oxidized to form formaldehyde, which is at the diverging point for further oxidation to CO2 for energy source and assimilation for biosynthesis. There are three pathways that convert formaldehyde to C2 or C3 compounds: serine pathway, ribulose monophosphate pathway, and xylulose monophosphate pathway. The first two pathways are found in prokaryotes and the third is found in yeast. As a special case of methylotrophs, various amines can be used as carbon sources in trimethylamine metabolism.

[Serine biosynthesis, glycerate-3P => serine (module M00020, partly present)]
1. 3-Phospho-D-glycerate => 3-Phosphonooxypyruvate. 3-Phospho-D-glycerate + NAD+ <=> 3-Phosphonooxypyruvate + NADH + H+ (R01513, EC 1.1.1.95). Catalysed by D-3-phosphoglycerate dehydrogenase / 2-oxoglutarate reductase: Odosp_1789.
2. 3-Phosphonooxypyruvate => O-Phospho-L-serine. O-Phospho-L-serine + 2-Oxoglutarate <=> 3-Phosphonooxypyruvate + L-Glutamate (R04173, EC 2.6.1.52). Catalysed by phosphoserine aminotransferase: Odosp_1790.
3. O-Phospho-L-serine => L-Serine. Reaction R00582. No gene is listed for this step.

[Formaldehyde assimilation, xylulose monophosphate pathway (module M00344, partly present)]
1. Formaldehyde => Glycerone. Reaction R01440. No gene is listed for this step.
2. Glycerone => Glycerone phosphate. Reaction R01011. No gene is listed for this step.
3. Glycerone phosphate <=> D-Fructose 1,6-bisphosphate. D-Fructose 1,6-bisphosphate <=> Glycerone phosphate + D-Glyceraldehyde 3-phosphate (R01068, EC 4.1.2.13). Catalysed by fructose-bisphosphate aldolase, class II: Odosp_2879; fructose-bisphosphate aldolase, class I: Odosp_0706.
4. D-Fructose 1,6-bisphosphate => D-Fructose 6-phosphate. D-Fructose 1,6-bisphosphate + H2O <=> D-Fructose 6-phosphate + Orthophosphate (R00762, EC 3.1.3.11). Catalysed by fructose-1,6-bisphosphatase I: Odosp_2479.

[Further reactions]
  Glycine => L-Serine. 5,10-Methylenetetrahydrofolate + Glycine + H2O <=> Tetrahydrofolate + L-Serine (R00945, EC 2.1.2.1). Catalysed by glycine hydroxymethyltransferase: Odosp_1619.
  2-Phospho-D-glycerate <=> Phosphoenolpyruvate. 2-Phospho-D-glycerate <=> Phosphoenolpyruvate + H2O (R00658, EC 4.2.1.11). Catalysed by enolase 1/2/3: Odosp_2302.
  Oxaloacetate => (S)-Malate. (S)-Malate + NAD+ <=> Oxaloacetate + NADH + H+ (R00342, EC 1.1.1.37). Catalysed by malate dehydrogenase: Odosp_3284.
  Acetate <=> Acetyl phosphate. ATP + Acetate <=> ADP + Acetyl phosphate (R00315, EC 2.7.2.1). Catalysed by acetate kinase: Odosp_0668.
  Acetyl phosphate <=> Acetyl-CoA. Acetyl-CoA + Orthophosphate <=> CoA + Acetyl phosphate (R00230, EC 2.3.1.8). Catalysed by phosphate acetyltransferase: Odosp_0669.
  (2R)-3-Sulfolactate => 3-Sulfopyruvate. (2R)-3-Sulfolactate + NAD+ <=> 3-Sulfopyruvate + NADH + H+ (R07136, EC 1.1.1.37). Catalysed by malate dehydrogenase: Odosp_3284.
  D-Fructose 6-phosphate => D-Fructose 1,6-bisphosphate. ATP + D-Fructose 6-phosphate <=> ADP + D-Fructose 1,6-bisphosphate (R00756, EC 2.7.1.11). Catalysed by 6-phosphofructokinase 1: Odosp_0362; ATP-dependent phosphofructokinase / diphosphate-dependent phosphofructokinase: Odosp_0661, Odosp_3249.
  L-Serine => 5,10-Methylenetetrahydromethanopterin. L-Serine + 5,6,7,8-Tetrahydromethanopterin <=> 5,10-Methylenetetrahydromethanopterin + Glycine + H2O (R09099, EC 2.1.2.1). Catalysed by glycine hydroxymethyltransferase: Odosp_1619.
  2-Phospho-D-glycerate <=> 3-Phospho-D-glycerate (R01518, EC 5.4.2.11, 5.4.2.12). Catalysed by 2,3-bisphosphoglycerate-dependent phosphoglycerate mutase: Odosp_0705; 2,3-bisphosphoglycerate-independent phosphoglycerate mutase: Odosp_3352.

[Compounds on the reference map, across all species]
CO2; Pyruvate; Acetyl-CoA; Acetate; Oxaloacetate; Glycine; Glyoxylate; Formate; L-Serine; Formaldehyde; Phosphoenolpyruvate; L-Tyrosine; D-Fructose 6-phosphate; Tetrahydrofolate; Glycerone phosphate; D-Glyceraldehyde 3-phosphate; Methanol; 5,10-Methylenetetrahydrofolate; (S)-Malate; Hydroxypyruvate; Glycerone; 3-Phospho-D-glycerate; D-Ribulose 5-phosphate; Methylamine; Acetyl phosphate; D-Xylulose 5-phosphate; CO; D-Glycerate; 2-Oxoadipate; D-Fructose 1,6-bisphosphate; Tyramine; Dimethylamine; Trimethylamine; Sulfoacetaldehyde; 2-Phospho-D-glycerate; Methanofuran; Coenzyme F420; Formylmethanofuran; O-Phospho-L-serine; S-Formylglutathione; N-Methyl-L-glutamate; Reduced coenzyme F420; Trimethylamine N-oxide; 5,6,7,8-Tetrahydromethanopterin; 5-Formyl-5,6,7,8-tetrahydromethanopterin; Methane; 3-Phosphonooxypyruvate; Coenzyme M; 2-(Methylthio)ethanesulfonate; 5,10-Methenyltetrahydromethanopterin; L-Malyl-CoA; 5,10-Methylenetetrahydromethanopterin; 5-Methyl-5,6,7,8-tetrahydromethanopterin; Coenzyme B; 5-Amino-6-(1-D-ribitylamino)uracil; Coenzyme M 7-mercaptoheptanoylthreonine-phosphate heterodisulfide; 3-Sulfopyruvate; D-arabino-Hex-3-ulose 6-phosphate; (2R)-O-Phospho-3-sulfolactate; (2R)-3-Sulfolactate; S-(Hydroxymethyl)glutathione; (R)-(Homo)2-citrate; 2-Oxopimelate; 2-Oxosuberate; 7-Oxoheptanoic acid; 7-Mercaptoheptanoic acid; 7-Mercaptoheptanoylthreonine; (-)-threo-Iso(homo)2-citrate; (R)-(Homo)3-citrate; (-)-threo-Iso(homo)3-citrate; 5-Methyl-H4SPT; Tetrahydrosarcinapterin; Coenzyme F420-3; Coenzyme F420-1; Coenzyme F420-0; 7,8-Didemethyl-8-hydroxy-5-deazariboflavin; (2S)-Lactyl-2-diphospho-5'-guanosine; (2S)-2-Phospholactate; cis-(Homo)2-aconitate; cis-(Homo)3-aconitate; gamma-Glutamyltyramine; (5-Formylfuran-3-yl)methyl phosphate; [5-(Aminomethyl)furan-3-yl]methyl phosphate; [5-(Aminomethyl)furan-3-yl]methyl diphosphate; (4-{4-[2-(gamma-L-Glutamylamino)ethyl]phenoxymethyl}furan-2-yl)methanamine; 5-Amino-5-(4-hydroxybenzyl)-6-(D-ribitylimino)-5,6-dihydrouracil; Dehydro coenzyme F420-0; Enolpyruvoyl-2-diphospho-5'-guanosine

[Related pathways]
  Glycolysis / Gluconeogenesis; Pentose phosphate pathway; Glycine, serine and threonine metabolism; Lysine biosynthesis; Glyoxylate and dicarboxylate metabolism; Other carbon fixation pathways; Riboflavin metabolism; Folate biosynthesis; Nitrogen metabolism; Sulfur metabolism
